Organism: Salipaludibacillus neizhouensis. Proteins placed by automatic annotation (unreviewed entries).

Other members. Genes: CR203_05545 (A0A3A9K6U4)

Pathway: butanoate metabolism (lipid metabolism) in Salipaludibacillus neizhouensis.
